Organism: Triticum aestivum
Source: MapMan bin assignment (PLAZA 5.0)

Genes assigned to this bin (2):
- LOC123092655 (uncharacterized LOC123092655)
- LOC123097960 (uncharacterized LOC123097960)

MapMan bin: Vesicle trafficking > post-Golgi trafficking > clathrin coated vesicle (CCV) machinery > TPLATE cargo co-adaptor complex > component TASH3
Identifier: 22.3.1.7.5
Parent bin: Vesicle trafficking > post-Golgi trafficking > clathrin coated vesicle (CCV) machinery > TPLATE cargo co-adaptor complex
